Phytohormone action > abscisic acid > biosynthesis > xanthoxin oxidase molybdopterin sulfurase (ABA3)
Solanum lycopersicum, MapMan bin assignment (MapMan store resource 539)

Identifier: 11.1.1.6
Parent bin: Phytohormone action > abscisic acid > biosynthesis

Genes assigned to this bin (1):
- FLACCA (molybdenum cofactor sulfurase)
